A KEGG organism pathway
Organism: Hirschia baltica (Prokaryotes > Bacteria > Alphaproteobacteria > Hirschia)
Genes are placed on KEGG's reference pathway by orthology. The organism may not use every step.

Interactions and regulation (reference wiring, genes placed by orthology):
- Hbal_1442 [iscS] activates Hbal_1340 [TST].
- Hbal_1622 [moaD] binds Hbal_3050 [moeB].
- Hbal_1622 [moaD] activates Hbal_1621 [MOCS2B].
- Hbal_1442 [iscS] activates Hbal_3050 [moeB].

Genes:
- Hbal_1442: Cysteine desulfurase [K04487; EC 2.8.1.7]
- Hbal_1340: Rhodanese domain protein [K01011; EC 2.8.1.1, 2.8.1.2]
- Hbal_2201: tRNA (5-methylaminomethyl-2-thiouridylate)-methyltransferase [K00566; EC 2.8.1.13]
- Hbal_1621: molybdopterin biosynthesis MoaE protein [K03635; EC 2.8.1.12]
- Hbal_1431: molybdenum cofactor biosynthesis protein [K03639; EC 4.1.99.22]
- Hbal_1622: thiamineS protein [K03636]
- Hbal_3050: UBA/THIF-type NAD/FAD binding protein [K21029; EC 2.7.7.80]
- Hbal_1821: molybdenum cofactor biosynthesis protein [K03637; EC 4.6.1.17]

This pathway is Sulfur relay system - Hirschia baltica.
KEGG pathway hba04122
Class: Genetic Information Processing > Folding, sorting and degradation

Ubiquitin and ubiquitin-like proteins (Ubls) are signalling messengers that control many cellular functions, such as cell proliferation, apoptosis, and DNA repair. It is suggested that Ub-protein modification evolved from prokaryotic sulfurtransfer systems. Molybdenum cofactor (Moco) and thiamin are sulfur-containing cofactors whose biosynthesis includes a key sulfur transfer step that uses unique sulfur carrier proteins, MoaD and ThiS. Ubiquitin, MoaD, and ThiS are all structurally related proteins whose C-termini are activated through adenylation by homologous E1-like enzymes. s2T biosynthesis may share similar chemistry with Moco and thiamin synthesis. In Saccharomyces cerevisiae, Urm1 and Uba4 function as part of a ubl protein conjugation system, though they have sequence homology to bacterial sulfur-transfer enzymes and the ability to function in sulfur transfer.
